# GSMUA_Achr9G28570_001 targets

Organism: Musa acuminata
Source: PlantRegMap
Method: promoter scan with the factor's binding motif, no further support

Genes with the motif in their promoter (842):
GSMUA_Achr3G19640_001, GSMUA_Achr7G10320_001, GSMUA_Achr6G24160_001, GSMUA_Achr10G30830_001, GSMUA_Achr3G18820_001, GSMUA_AchrUn_randomG05800_001, GSMUA_Achr7G22970_001, GSMUA_Achr3G03010_001, GSMUA_Achr8G18890_001, GSMUA_Achr2G22330_001, GSMUA_Achr3G09620_001, GSMUA_Achr10G18920_001, GSMUA_Achr10G06270_001, GSMUA_Achr9G13720_001, GSMUA_Achr1G21070_001, GSMUA_Achr9G19220_001, GSMUA_Achr1G00280_001, GSMUA_Achr4G04970_001, GSMUA_Achr11G07020_001, GSMUA_Achr7G01780_001, GSMUA_Achr11G21200_001, GSMUA_Achr3G25970_001, GSMUA_Achr1G25170_001, GSMUA_Achr7G02920_001, GSMUA_Achr5G01050_001,
GSMUA_Achr8G10730_001, GSMUA_Achr8G22020_001, GSMUA_Achr4G30522_001, GSMUA_Achr8G27400_001, GSMUA_Achr2G00800_001, GSMUA_Achr6G18020_001, GSMUA_Achr5G09220_001, GSMUA_Achr4G23110_001, GSMUA_Achr8G04810_001, GSMUA_Achr9G30400_001, GSMUA_Achr1G07230_001, GSMUA_Achr10G10750_001, GSMUA_Achr8G32870_001, GSMUA_Achr8G26700_001, GSMUA_Achr11G07250_001, GSMUA_Achr6G04450_001, GSMUA_Achr1G10890_001, GSMUA_Achr3G32400_001, GSMUA_Achr3G18990_001, GSMUA_Achr10G23810_001, GSMUA_Achr9G19710_001, GSMUA_Achr10G09680_001, GSMUA_Achr10G15520_001, GSMUA_Achr11G05200_001, GSMUA_Achr4G27390_001,
GSMUA_Achr10G29080_001, GSMUA_Achr4G20770_001, GSMUA_Achr1G07510_001, GSMUA_Achr4G12350_001, GSMUA_Achr11G04590_001, GSMUA_AchrUn_randomG10780_001, GSMUA_Achr2G14180_001, GSMUA_AchrUn_randomG19390_001, GSMUA_Achr2G04110_001, GSMUA_Achr8G21210_001, GSMUA_Achr3G10330_001, GSMUA_Achr9G01700_001, GSMUA_Achr6G15290_001, GSMUA_Achr10G07100_001, GSMUA_Achr4G10090_001, GSMUA_Achr2G19080_001, GSMUA_Achr8G00480_001, GSMUA_Achr4G28970_001, GSMUA_Achr1G01630_001, GSMUA_Achr9G26760_001, GSMUA_Achr6G19410_001, GSMUA_AchrUn_randomG13470_001, GSMUA_Achr6G31990_001, GSMUA_Achr9G26430_001, GSMUA_Achr2G12200_001,
GSMUA_Achr5G28690_001, GSMUA_Achr7G10840_001, GSMUA_Achr10G06230_001, GSMUA_Achr4G32080_001, GSMUA_Achr5G24940_001, GSMUA_Achr11G24240_001, GSMUA_Achr2G18050_001, GSMUA_Achr10G27650_001, GSMUA_Achr3G11000_001, GSMUA_Achr1G12190_001, GSMUA_Achr10G05390_001, GSMUA_Achr1G03560_001, GSMUA_Achr9G05090_001, GSMUA_Achr9G30670_001, GSMUA_Achr6G06770_001, GSMUA_Achr5G27390_001, GSMUA_Achr5G08970_001, GSMUA_Achr2G05093_001, GSMUA_Achr8G34070_001, GSMUA_Achr3G01180_001, GSMUA_Achr4G25110_001, GSMUA_Achr11G07320_001, GSMUA_Achr6G10160_001, GSMUA_Achr9G01150_001, GSMUA_Achr9G21390_001,
GSMUA_Achr7G10670_001, GSMUA_Achr5G19730_001, GSMUA_Achr6G35460_001, GSMUA_Achr5G14420_001, GSMUA_Achr4G20580_001, GSMUA_Achr5G24470_001, GSMUA_Achr10G20570_001, GSMUA_Achr9G14340_001, GSMUA_Achr9G16340_001, GSMUA_AchrUn_randomG25660_001, GSMUA_Achr3G01240_001, GSMUA_Achr5G21670_001, GSMUA_Achr2G21223_001, GSMUA_Achr10G23800_001, GSMUA_AchrUn_randomG09420_001, GSMUA_Achr3G01760_001, GSMUA_Achr1G03410_001, GSMUA_AchrUn_randomG02550_001, GSMUA_Achr9G15570_001, GSMUA_Achr1G17750_001, GSMUA_Achr1G17780_001, GSMUA_Achr4G08180_001, GSMUA_Achr9G19090_001, GSMUA_Achr3G30870_001, GSMUA_Achr5G28040_001,
GSMUA_AchrUn_randomG23160_001, GSMUA_Achr2G12450_001, GSMUA_Achr5G08500_001, GSMUA_Achr10G30270_001, GSMUA_Achr6G32420_001, GSMUA_Achr8G34080_001, GSMUA_Achr8G23470_001, GSMUA_Achr7G01860_001, GSMUA_Achr11G16550_001, GSMUA_Achr7G05690_001, GSMUA_Achr9G06260_001, GSMUA_Achr5G25580_001, GSMUA_Achr1G06010_001, GSMUA_Achr8G20050_001, GSMUA_Achr6G28730_001, GSMUA_Achr6G13390_001, GSMUA_Achr11G11610_001, GSMUA_Achr4G16690_001, GSMUA_Achr3G31670_001, GSMUA_Achr10G17002_001, GSMUA_Achr10G26410_001, GSMUA_Achr8G13380_001, GSMUA_Achr8G31390_001, GSMUA_Achr4G20140_001, GSMUA_Achr3G17592_001,
GSMUA_Achr5G21300_001, GSMUA_Achr8G06870_001, GSMUA_Achr9G11070_001, GSMUA_Achr10G07220_001, GSMUA_Achr6G15080_001, GSMUA_Achr3G31020_001, GSMUA_Achr1G23510_001, GSMUA_Achr3G10450_001, GSMUA_Achr2G00320_001, GSMUA_Achr6G13180_001, GSMUA_Achr6G29850_001, GSMUA_AchrUn_randomG13240_001, GSMUA_Achr6G01830_001, GSMUA_Achr8G00920_001, GSMUA_Achr6G30090_001, GSMUA_Achr1G27260_001, GSMUA_Achr6G04070_001, GSMUA_Achr2G15660_001, GSMUA_Achr7G19470_001, GSMUA_Achr3G31560_001, GSMUA_Achr5G11970_001, GSMUA_Achr9G18040_001, GSMUA_Achr8G19150_001, GSMUA_Achr6G15210_001, GSMUA_Achr8G31270_001,
GSMUA_Achr8G30380_001, GSMUA_Achr6G03580_001, GSMUA_Achr6G03730_001, GSMUA_Achr8G20930_001, GSMUA_Achr9G04010_001, GSMUA_Achr1G22160_001, GSMUA_Achr4G00180_001, GSMUA_Achr10G13010_001, GSMUA_Achr5G23550_001, GSMUA_Achr7G14790_001, GSMUA_Achr5G11420_001, GSMUA_Achr3G25390_001, GSMUA_Achr2G17610_001, GSMUA_Achr8G25080_001, GSMUA_Achr11G14960_001, GSMUA_Achr7G15640_001, GSMUA_Achr9G21490_001, GSMUA_Achr1G02722_001, GSMUA_Achr7G26100_001, GSMUA_Achr4G10420_001, GSMUA_Achr6G35950_001, GSMUA_Achr1G15880_001, GSMUA_Achr9G12070_001, GSMUA_Achr11G20890_001, GSMUA_Achr7G13040_001,
GSMUA_Achr8G01240_001, GSMUA_Achr3G14910_001, GSMUA_Achr5G13780_001, GSMUA_Achr6G03910_001, GSMUA_AchrUn_randomG27030_001, GSMUA_Achr8G22090_001, GSMUA_Achr3G05730_001, GSMUA_Achr3G25580_001, GSMUA_Achr10G17670_001, GSMUA_Achr11G24640_001, GSMUA_Achr7G10990_001, GSMUA_Achr9G28240_001, GSMUA_Achr1G23730_001, GSMUA_Achr2G12820_001, GSMUA_Achr11G07010_001, GSMUA_Achr11G22210_001, GSMUA_Achr3G21980_001, GSMUA_Achr10G16422_001, GSMUA_Achr9G17160_001, GSMUA_Achr10G20750_001, GSMUA_Achr7G16630_001, GSMUA_Achr4G19200_001, GSMUA_Achr6G08350_001, GSMUA_Achr4G02610_001, GSMUA_Achr3G22110_001,
GSMUA_Achr9G28150_001, GSMUA_Achr1G07850_001, GSMUA_Achr5G07360_001, GSMUA_Achr6G14980_001, GSMUA_Achr5G19760_001, GSMUA_Achr8G33250_001, GSMUA_Achr5G03910_001, GSMUA_AchrUn_randomG13330_001, GSMUA_Achr3G24610_001, GSMUA_Achr10G26390_001, GSMUA_AchrUn_randomG17410_001, GSMUA_Achr2G05970_001, GSMUA_Achr11G20530_001, GSMUA_Achr6G32670_001, GSMUA_Achr6G13510_001, GSMUA_Achr11G00170_001, GSMUA_AchrUn_randomG10250_001, GSMUA_Achr3G12940_001, GSMUA_Achr7G10930_001, GSMUA_Achr6G26803_001, GSMUA_Achr9G28360_001, GSMUA_Achr3G00700_001, GSMUA_Achr2G17380_001, GSMUA_Achr2G13550_001, GSMUA_Achr4G00700_001,
GSMUA_Achr4G02690_001, GSMUA_Achr10G06960_001, GSMUA_Achr6G13010_001, GSMUA_Achr6G17250_001, GSMUA_Achr4G17180_001, GSMUA_Achr3G04570_001, GSMUA_Achr2G07830_001, GSMUA_Achr3G05850_001, GSMUA_AchrUn_randomG01290_001, GSMUA_Achr11G13900_001, GSMUA_Achr4G30670_001, GSMUA_Achr4G22930_001, GSMUA_Achr10G24530_001, GSMUA_Achr1G24760_001, GSMUA_Achr7G25500_001, GSMUA_Achr6G06130_001, GSMUA_Achr8G13240_001, GSMUA_Achr5G09660_001, GSMUA_Achr10G02820_001, GSMUA_Achr2G08260_001, GSMUA_Achr3G02470_001, GSMUA_Achr8G11450_001, GSMUA_Achr7G09170_001, GSMUA_Achr5G21050_001, GSMUA_Achr11G13100_001,
GSMUA_Achr5G25570_001, GSMUA_Achr1G16980_001, GSMUA_Achr4G15230_001, GSMUA_Achr3G21310_001, GSMUA_Achr2G09450_001, GSMUA_Achr6G10720_001, GSMUA_Achr10G26130_001, GSMUA_Achr1G24170_001, GSMUA_Achr7G09680_001, GSMUA_Achr3G19430_001, GSMUA_Achr11G07400_001, GSMUA_Achr11G01210_001, GSMUA_Achr4G01780_001, GSMUA_Achr7G11900_001, GSMUA_Achr9G12880_001, GSMUA_Achr4G21650_001, GSMUA_Achr2G05830_001, GSMUA_Achr8G25090_001, GSMUA_Achr6G27800_001, GSMUA_Achr5G25880_001, GSMUA_Achr6G02900_001, GSMUA_Achr7G04950_001, GSMUA_Achr3G17190_001, GSMUA_Achr6G25240_001, GSMUA_Achr6G15090_001,
GSMUA_Achr8G27920_001, GSMUA_AchrUn_randomG16580_001, GSMUA_Achr7G20300_001, GSMUA_Achr9G23550_001, GSMUA_Achr8G14030_001, GSMUA_Achr10G09140_001, GSMUA_Achr8G20960_001, GSMUA_AchrUn_randomG27810_001, GSMUA_Achr3G16560_001, GSMUA_Achr4G13780_001, GSMUA_Achr5G00250_001, GSMUA_AchrUn_randomG14580_001, GSMUA_Achr6G00600_001, GSMUA_AchrUn_randomG18840_001, GSMUA_Achr2G08190_001, GSMUA_Achr8G23320_001, GSMUA_Achr1G09530_001, GSMUA_Achr6G20560_001, GSMUA_Achr9G06010_001, GSMUA_Achr3G24630_001, GSMUA_Achr6G18520_001, GSMUA_Achr10G25610_001, GSMUA_Achr4G17190_001, GSMUA_Achr10G30330_001, GSMUA_Achr8G22100_001,
GSMUA_Achr4G05840_001, GSMUA_Achr6G35400_001, GSMUA_Achr10G05860_001, GSMUA_Achr5G02750_001, GSMUA_Achr8G26370_001, GSMUA_Achr6G36340_001, GSMUA_Achr4G05850_001, GSMUA_Achr10G10040_001, GSMUA_Achr7G22960_001, GSMUA_Achr6G18060_001, GSMUA_Achr7G01310_001, GSMUA_Achr11G04290_001, GSMUA_Achr11G03390_001, GSMUA_Achr3G29590_001, GSMUA_Achr6G28150_001, GSMUA_Achr8G28550_001, GSMUA_Achr7G20460_001, GSMUA_Achr11G14040_001, GSMUA_Achr6G18880_001, GSMUA_Achr2G10710_001, GSMUA_Achr7G20720_001, GSMUA_Achr3G07190_001, GSMUA_Achr8G04610_001, GSMUA_Achr8G23850_001, GSMUA_Achr5G16180_001,
GSMUA_Achr4G33040_001, GSMUA_AchrUn_randomG07430_001, GSMUA_AchrUn_randomG20920_001, GSMUA_Achr6G14420_001, GSMUA_Achr5G21310_001, GSMUA_Achr2G02280_001, GSMUA_Achr7G08450_001, GSMUA_Achr7G13560_001, GSMUA_Achr8G09910_001, GSMUA_Achr4G17120_001, GSMUA_Achr5G26700_001, GSMUA_Achr11G23390_001, GSMUA_Achr8G10770_001, GSMUA_Achr1G19230_001, GSMUA_Achr9G13280_001, GSMUA_Achr2G11530_001, GSMUA_Achr6G32240_001, GSMUA_Achr6G15910_001, GSMUA_Achr6G03980_001, GSMUA_Achr9G17470_001, GSMUA_Achr3G11480_001, GSMUA_Achr8G16120_001, GSMUA_Achr10G03150_001, GSMUA_AchrUn_randomG08750_001, GSMUA_Achr9G03920_001,
GSMUA_Achr10G18370_001, GSMUA_AchrUn_randomG24880_001, GSMUA_Achr5G26470_001, GSMUA_Achr6G32650_001, GSMUA_Achr8G04600_001, GSMUA_Achr10G04520_001, GSMUA_Achr9G06030_001, GSMUA_Achr1G05040_001, GSMUA_Achr9G29670_001, GSMUA_Achr6G29770_001, GSMUA_Achr5G07910_001, GSMUA_Achr10G10270_001, GSMUA_Achr11G20540_001, GSMUA_Achr10G09060_001, GSMUA_Achr5G08160_001, GSMUA_Achr4G06820_001, GSMUA_Achr3G19970_001, GSMUA_Achr6G33660_001, GSMUA_Achr10G21130_001, GSMUA_Achr4G20390_001, GSMUA_Achr4G14240_001, GSMUA_Achr9G09070_001, GSMUA_Achr4G02210_001, GSMUA_Achr7G14360_001, GSMUA_Achr4G30020_001,
GSMUA_Achr11G06180_001, GSMUA_Achr11G14790_001, GSMUA_Achr1G24590_001, GSMUA_Achr4G17130_001, GSMUA_Achr9G10970_001, GSMUA_Achr2G13890_001, GSMUA_Achr8G22680_001, GSMUA_Achr5G01930_001, GSMUA_Achr4G29380_001, GSMUA_Achr1G07900_001, GSMUA_Achr5G19890_001, GSMUA_Achr6G35730_001, GSMUA_Achr1G25200_001, GSMUA_Achr10G31330_001, GSMUA_Achr2G03630_001, GSMUA_Achr8G28190_001, GSMUA_AchrUn_randomG07240_001, GSMUA_Achr10G23700_001, GSMUA_Achr2G14380_001, GSMUA_Achr11G04080_001, GSMUA_Achr9G07170_001, GSMUA_Achr8G25960_001, GSMUA_Achr10G17350_001, GSMUA_AchrUn_randomG02472_001, GSMUA_Achr11G11550_001,
GSMUA_Achr11G13980_001, GSMUA_Achr7G22240_001, GSMUA_Achr11G22670_001, GSMUA_Achr1G22150_001, GSMUA_Achr5G01940_001, GSMUA_Achr10G17003_001, GSMUA_Achr5G02300_001, GSMUA_Achr1G24120_001, GSMUA_Achr8G25100_001, GSMUA_AchrUn_randomG03140_001, GSMUA_AchrUn_randomG04620_001, GSMUA_AchrUn_randomG10930_001, GSMUA_Achr6G06420_001, GSMUA_AchrUn_randomG07800_001, GSMUA_Achr3G32040_001, GSMUA_Achr3G24660_001, GSMUA_Achr9G02820_001, GSMUA_Achr8G05130_001, GSMUA_Achr7G03300_001, GSMUA_AchrUn_randomG04720_001, GSMUA_Achr3G30900_001, GSMUA_Achr10G08460_001, GSMUA_Achr6G35390_001, GSMUA_Achr4G01040_001, GSMUA_Achr3G15430_001,
GSMUA_Achr7G12770_001, GSMUA_Achr6G23350_001, GSMUA_Achr2G11030_001, GSMUA_Achr7G20580_001, GSMUA_Achr7G17510_001, GSMUA_Achr6G10190_001, GSMUA_Achr10G08830_001, GSMUA_Achr7G20770_001, GSMUA_Achr9G05230_001, GSMUA_Achr8G15360_001, GSMUA_Achr2G20360_001, GSMUA_Achr2G11620_001, GSMUA_Achr10G19640_001, GSMUA_Achr7G09280_001, GSMUA_Achr4G06710_001, GSMUA_Achr4G04590_001, GSMUA_Achr3G10340_001, GSMUA_Achr9G26770_001, GSMUA_Achr1G25580_001, GSMUA_Achr7G08510_001, GSMUA_Achr6G15650_001, GSMUA_Achr7G14090_001, GSMUA_Achr11G25290_001, GSMUA_Achr2G14570_001, GSMUA_Achr8G27660_001,
GSMUA_Achr5G00150_001, GSMUA_Achr10G17930_001, GSMUA_Achr1G09540_001, GSMUA_Achr1G15170_001, GSMUA_Achr8G33440_001, GSMUA_Achr8G22710_001, GSMUA_Achr8G18360_001, GSMUA_Achr5G28680_001, GSMUA_Achr11G05510_001, GSMUA_Achr1G20820_001, GSMUA_Achr3G05520_001, GSMUA_Achr11G11570_001, GSMUA_Achr4G16100_001, GSMUA_Achr5G10230_001, GSMUA_Achr2G15260_001, GSMUA_Achr5G07430_001, GSMUA_Achr2G04620_001, GSMUA_Achr2G14450_001, GSMUA_Achr8G23030_001, GSMUA_Achr6G25660_001, GSMUA_Achr10G13250_001, GSMUA_Achr4G28900_001, GSMUA_Achr6G03190_001, GSMUA_Achr10G23820_001, GSMUA_Achr2G06200_001,
GSMUA_Achr10G09460_001, GSMUA_Achr9G14580_001, GSMUA_Achr4G22510_001, GSMUA_AchrUn_randomG19830_001, GSMUA_Achr2G00040_001, GSMUA_Achr1G23790_001, GSMUA_Achr10G02530_001, GSMUA_Achr6G05390_001, GSMUA_Achr8G06880_001, GSMUA_Achr11G20390_001, GSMUA_Achr11G22660_001, GSMUA_Achr8G26060_001, GSMUA_Achr1G07240_001, GSMUA_Achr2G10680_001, GSMUA_Achr11G19550_001, GSMUA_Achr5G21960_001, GSMUA_Achr6G01630_001, GSMUA_Achr3G15610_001, GSMUA_Achr3G06840_001, GSMUA_Achr7G05380_001, GSMUA_Achr3G31790_001, GSMUA_Achr4G08110_001, GSMUA_Achr5G05660_001, GSMUA_Achr10G15720_001, GSMUA_Achr4G14220_001,
GSMUA_Achr2G10570_001, GSMUA_Achr1G11470_001, GSMUA_Achr5G22270_001, GSMUA_Achr8G25160_001, GSMUA_Achr6G06760_001, GSMUA_Achr11G25350_001, GSMUA_Achr11G22790_001, GSMUA_Achr8G05030_001, GSMUA_Achr7G09460_001, GSMUA_Achr8G31600_001, GSMUA_Achr3G32250_001, GSMUA_Achr6G23770_001, GSMUA_Achr3G02780_001, GSMUA_Achr4G12810_001, GSMUA_Achr10G31550_001, GSMUA_Achr6G17040_001, GSMUA_Achr2G11930_001, GSMUA_Achr8G03380_001, GSMUA_Achr2G13020_001, GSMUA_Achr6G02090_001, GSMUA_Achr8G18510_001, GSMUA_Achr6G10710_001, GSMUA_Achr10G03950_001, GSMUA_Achr11G26060_001, GSMUA_Achr3G06310_001,
GSMUA_AchrUn_randomG14810_001, GSMUA_Achr2G10870_001, GSMUA_Achr4G03720_001, GSMUA_Achr10G16000_001, GSMUA_Achr8G20970_001, GSMUA_Achr4G28440_001, GSMUA_Achr8G30040_001, GSMUA_Achr3G27120_001, GSMUA_Achr5G28970_001, GSMUA_Achr4G21020_001, GSMUA_Achr5G04730_001, GSMUA_Achr9G21200_001, GSMUA_Achr4G28690_001, GSMUA_Achr6G05260_001, GSMUA_Achr6G00350_001, GSMUA_Achr5G20720_001, GSMUA_Achr10G05890_001, GSMUA_Achr9G22840_001, GSMUA_Achr1G21990_001, GSMUA_Achr6G03070_001, GSMUA_Achr3G28470_001, GSMUA_Achr4G30523_001, GSMUA_Achr1G00890_001, GSMUA_Achr6G21480_001, GSMUA_Achr1G08190_001,
GSMUA_Achr4G14900_001, GSMUA_Achr2G18840_001, GSMUA_AchrUn_randomG21070_001, GSMUA_AchrUn_randomG07050_001, GSMUA_Achr1G10190_001, GSMUA_Achr5G01760_001, GSMUA_Achr5G17600_001, GSMUA_Achr11G03420_001, GSMUA_Achr5G09670_001, GSMUA_Achr7G20450_001, GSMUA_AchrUn_randomG19010_001, GSMUA_Achr6G19160_001, GSMUA_Achr10G03740_001, GSMUA_Achr7G10690_001, GSMUA_Achr9G00420_001, GSMUA_AchrUn_randomG03570_001, GSMUA_Achr5G02460_001, GSMUA_Achr3G15490_001, GSMUA_Achr1G23940_001, GSMUA_Achr5G26300_001, GSMUA_Achr9G03950_001, GSMUA_Achr11G22020_001, GSMUA_AchrUn_randomG13820_001, GSMUA_Achr7G26300_001, GSMUA_Achr8G07490_001,
GSMUA_Achr10G21120_001, GSMUA_Achr4G33100_001, GSMUA_Achr8G22230_001, GSMUA_Achr1G13090_001, GSMUA_Achr11G11250_001, GSMUA_Achr6G15570_001, GSMUA_Achr5G07970_001, GSMUA_Achr6G13520_001, GSMUA_Achr7G19090_001, GSMUA_Achr11G08740_001, GSMUA_Achr7G22620_001, GSMUA_Achr11G06040_001, GSMUA_Achr8G22070_001, GSMUA_Achr6G02910_001, GSMUA_Achr2G05090_001, GSMUA_Achr1G15620_001, GSMUA_Achr5G19190_001, GSMUA_Achr3G14320_001, GSMUA_Achr2G17120_001, GSMUA_Achr10G23690_001, GSMUA_Achr9G29690_001, GSMUA_Achr2G05980_001, GSMUA_Achr5G16500_001, GSMUA_Achr3G29820_001, GSMUA_Achr11G25240_001,
GSMUA_Achr3G26390_001, GSMUA_Achr6G21410_001, GSMUA_Achr6G21940_001, GSMUA_Achr3G31912_001, GSMUA_Achr3G32460_001, GSMUA_Achr8G18670_001, GSMUA_Achr5G26150_001, GSMUA_Achr10G28270_001, GSMUA_Achr1G10510_001, GSMUA_Achr9G16860_001, GSMUA_Achr5G29310_001, GSMUA_Achr8G22480_001, GSMUA_Achr8G26660_001, GSMUA_Achr10G20940_001, GSMUA_Achr6G09890_001, GSMUA_Achr6G32660_001, GSMUA_Achr10G05780_001, GSMUA_Achr2G21910_001, GSMUA_Achr3G09340_001, GSMUA_Achr5G03480_001, GSMUA_Achr2G00650_001, GSMUA_Achr3G21180_001, GSMUA_Achr5G04790_001, GSMUA_Achr11G02700_001, GSMUA_Achr8G24510_001,
GSMUA_Achr2G00990_001, GSMUA_Achr2G06580_001, GSMUA_Achr2G08840_001, GSMUA_Achr6G07640_001, GSMUA_Achr5G20020_001, GSMUA_Achr6G25480_001, GSMUA_Achr6G06870_001, GSMUA_Achr10G29230_001, GSMUA_Achr1G18980_001, GSMUA_Achr10G18800_001, GSMUA_Achr5G20010_001, GSMUA_Achr1G00070_001, GSMUA_Achr9G06190_001, GSMUA_Achr3G15180_001, GSMUA_Achr3G30200_001, GSMUA_Achr8G19140_001, GSMUA_Achr1G04260_001, GSMUA_Achr10G26470_001, GSMUA_Achr4G33390_001, GSMUA_Achr3G28860_001, GSMUA_AchrUn_randomG14780_001, GSMUA_Achr4G07570_001, GSMUA_Achr10G05340_001, GSMUA_Achr3G08840_001, GSMUA_Achr10G19380_001,
GSMUA_Achr10G25570_001, GSMUA_Achr8G28460_001, GSMUA_Achr9G10860_001, GSMUA_Achr4G03450_001, GSMUA_Achr3G18980_001, GSMUA_AchrUn_randomG13970_001, GSMUA_Achr6G00170_001, GSMUA_Achr5G20930_001, GSMUA_Achr1G21390_001, GSMUA_Achr6G31410_001, GSMUA_Achr2G03760_001, GSMUA_Achr8G24270_001, GSMUA_Achr10G29830_001, GSMUA_Achr1G00770_001, GSMUA_Achr2G20760_001, GSMUA_Achr2G18090_001, GSMUA_Achr8G06893_001, GSMUA_Achr4G32190_001, GSMUA_Achr3G30860_001, GSMUA_Achr9G26190_001, GSMUA_Achr1G00850_001, GSMUA_Achr11G18290_001, GSMUA_Achr1G03170_001, GSMUA_Achr8G07600_001, GSMUA_Achr1G08980_001,
GSMUA_Achr10G19280_001, GSMUA_Achr3G15540_001, GSMUA_Achr6G27020_001, GSMUA_Achr5G23060_001, GSMUA_Achr6G08650_001, GSMUA_Achr11G12850_001, GSMUA_Achr1G10680_001, GSMUA_Achr8G03620_001, GSMUA_Achr8G18580_001, GSMUA_Achr6G03320_001, GSMUA_Achr6G01860_001, GSMUA_Achr3G27260_001, GSMUA_Achr8G18380_001, GSMUA_Achr11G20040_001, GSMUA_Achr5G27330_001, GSMUA_Achr9G02720_001, GSMUA_Achr8G19790_001, GSMUA_Achr5G28952_001, GSMUA_Achr4G31640_001, GSMUA_Achr8G01300_001, GSMUA_Achr1G17240_001, GSMUA_Achr9G31000_001, GSMUA_Achr5G27400_001, GSMUA_Achr1G15140_001, GSMUA_Achr4G21200_001,
GSMUA_Achr7G07510_001, GSMUA_Achr1G22910_001, GSMUA_Achr7G22560_001, GSMUA_Achr5G21010_001, GSMUA_Achr5G07422_001, GSMUA_Achr3G30910_001, GSMUA_Achr11G12520_001, GSMUA_Achr5G09210_001, GSMUA_Achr11G01440_001, GSMUA_Achr7G15290_001, GSMUA_Achr11G20860_001, GSMUA_Achr5G16220_001, GSMUA_Achr10G28750_001, GSMUA_Achr6G15280_001, GSMUA_Achr9G17180_001, GSMUA_Achr9G02330_001, GSMUA_Achr10G00760_001, GSMUA_Achr2G21222_001, GSMUA_Achr5G09330_001, GSMUA_Achr11G08720_001, GSMUA_Achr4G31030_001, GSMUA_Achr5G12900_001, GSMUA_Achr11G03450_001, GSMUA_Achr2G08780_001, GSMUA_Achr11G12210_001,
GSMUA_AchrUn_randomG17860_001, GSMUA_Achr2G07290_001, GSMUA_Achr6G14990_001, GSMUA_Achr1G25530_001, GSMUA_Achr7G26430_001, GSMUA_Achr7G26740_001, GSMUA_Achr11G05070_001, GSMUA_Achr2G06210_001, GSMUA_Achr10G16140_001, GSMUA_Achr11G22930_001, GSMUA_Achr8G19620_001, GSMUA_Achr8G05060_001, GSMUA_Achr8G08390_001, GSMUA_Achr6G29240_001, GSMUA_Achr4G30650_001, GSMUA_Achr8G31590_001, GSMUA_Achr3G14880_001, GSMUA_Achr9G26810_001, GSMUA_Achr7G08960_001, GSMUA_Achr5G29380_001, GSMUA_Achr8G32410_001, GSMUA_Achr3G13710_001, GSMUA_Achr1G23800_001, GSMUA_Achr8G04510_001, GSMUA_AchrUn_randomG08060_001,
GSMUA_AchrUn_randomG00970_001, GSMUA_Achr1G05840_001, GSMUA_Achr2G04190_001, GSMUA_AchrUn_randomG20410_001, GSMUA_Achr9G28210_001, GSMUA_Achr8G33040_001, GSMUA_Achr5G09030_001, GSMUA_Achr1G25560_001, GSMUA_Achr4G01690_001, GSMUA_Achr4G25210_001, GSMUA_Achr3G16380_001, GSMUA_Achr2G09020_001, GSMUA_Achr7G24800_001, GSMUA_Achr3G30880_001, GSMUA_Achr2G06070_001, GSMUA_Achr6G18070_001, GSMUA_Achr8G26380_001, GSMUA_Achr6G18080_001, GSMUA_Achr3G03920_001, GSMUA_Achr1G13630_001, GSMUA_Achr8G19690_001, GSMUA_Achr11G03590_001, GSMUA_Achr11G11580_001, GSMUA_Achr10G13600_001, GSMUA_Achr9G03440_001,
GSMUA_Achr7G08440_001, GSMUA_Achr4G18010_001, GSMUA_Achr9G01400_001, GSMUA_Achr3G05560_001, GSMUA_Achr10G29950_001, GSMUA_Achr10G17970_001, GSMUA_Achr8G32790_001, GSMUA_AchrUn_randomG03500_001, GSMUA_Achr9G14540_001, GSMUA_Achr7G01050_001, GSMUA_Achr1G19180_001, GSMUA_Achr2G11060_001, GSMUA_Achr3G20950_001, GSMUA_AchrUn_randomG12540_001, GSMUA_Achr6G04240_001, GSMUA_Achr10G26930_001, GSMUA_Achr8G20060_001, GSMUA_Achr5G27170_001, GSMUA_Achr11G22180_001, GSMUA_Achr8G29200_001, GSMUA_Achr5G13850_001, GSMUA_Achr3G14300_001, GSMUA_Achr8G11060_001, GSMUA_Achr6G29040_001, GSMUA_Achr11G15360_001,
GSMUA_Achr10G25560_001, GSMUA_Achr3G02280_001, GSMUA_Achr6G11750_001, GSMUA_Achr5G07660_001, GSMUA_Achr4G33380_001, GSMUA_AchrUn_randomG24940_001, GSMUA_Achr5G21370_001, GSMUA_Achr1G24080_001, GSMUA_Achr7G05170_001, GSMUA_Achr9G26980_001, GSMUA_Achr8G07950_001, GSMUA_AchrUn_randomG28330_001, GSMUA_Achr9G28200_001, GSMUA_Achr8G01040_001, GSMUA_Achr7G02350_001, GSMUA_Achr8G21770_001, GSMUA_Achr9G20400_001
